Organism: Kingella potus. Proteins placed by automatic annotation (unreviewed entries).

Member: phosphatidylglycerol--prolipoprotein diacylglyceryl transferase (EC 2.5.1.145). Genes: lgt (NCTC13336_00860, A0A377R2W5)
  L-cysteinyl-[prolipoprotein] + a 1,2-diacyl-sn-glycero-3-phospho-(1'-sn-glycerol) = an S-1,2-diacyl-sn-glyceryl-L-cysteinyl-[prolipoprotein] + sn-glycerol 1-phosphate + H(+) [RHEA:56712]

Pathway: lipoprotein biosynthesis (diacylglyceryl transfer) (protein modification) in Kingella potus.
